MapMan bin: RNA biosynthesis > RNA polymerase II-dependent transcription > transcription co-activation > MEDIATOR complex > head module > component MED30
Species: Malus domestica
Database: MapMan bin assignment (PLAZA 5.0)
Identifier: 15.3.4.4.1.10
Parent bin: RNA biosynthesis > RNA polymerase II-dependent transcription > transcription co-activation > MEDIATOR complex > head module

Genes assigned to this bin (2):
- MD08G1006700
- MD15G1005900
